Glycerophospholipid metabolism - Nicrophorus vespilloides (burying beetle)
KEGG pathway nvl00564
Organism: Nicrophorus vespilloides (burying beetle) (Eukaryotes > Animals > Insects > Coleoptera)
The steps and any description are KEGG's general ones. This genome's genes are matched to them by orthology.
Class: Metabolism > Lipid metabolism

## Reactions
* CDP-choline => Phosphatidylcholine. CDP-choline + 1,2-Diacyl-sn-glycerol <=> CMP + Phosphatidylcholine (R01321, EC 2.7.8.2). Catalysed by choline/ethanolamine phosphotransferase: bbc (108559838).
* CDP-ethanolamine => Phosphatidylethanolamine. CDP-ethanolamine + 1,2-Diacyl-sn-glycerol <=> CMP + Phosphatidylethanolamine (R02057, EC 2.7.8.1). Catalysed by choline/ethanolamine phosphotransferase: bbc.
* Phosphatidate => 1,2-Diacyl-sn-glycerol. Phosphatidate + H2O <=> 1,2-Diacyl-sn-glycerol + Orthophosphate (R02239, EC 3.1.3.4). Catalysed by phospholipid phosphatase: 108557952, 108562872, 108565551; phosphatidate phosphatase LPIN: Lpin (108559536); diacylglycerol diphosphate phosphatase / phosphatidate phosphatase: 108565280.
* 1,2-Diacyl-sn-glycerol => Phosphatidate. ATP + 1,2-Diacyl-sn-glycerol <=> ADP + Phosphatidate (R02240, EC 2.7.1.107). Catalysed by diacylglycerol kinase (ATP): 108558062, Dgkepsilon (108558959), Dgk (108561012), rdgA (108567365), 108568224.
* sn-Glycerol 3-phosphate <=> Glycerone phosphate. sn-Glycerol 3-phosphate + NAD+ <=> Glycerone phosphate + NADH + H+ (R00842, EC 1.1.1.8). Catalysed by glycerol-3-phosphate dehydrogenase (NAD+): Gpdh1 (108565769).
* Glycerone phosphate => Acylglycerone phosphate. Acyl-CoA + Glycerone phosphate <=> CoA + Acylglycerone phosphate (R01013, EC 2.3.1.42). Catalysed by glyceronephosphate O-acyltransferase: Dhap-at (108560511).
* 1-Acyl-sn-glycerol 3-phosphate => Phosphatidate. Phosphatidate + CoA <=> 1-Acyl-sn-glycerol 3-phosphate + Acyl-CoA (R02241, EC 2.3.1.51). Catalysed by lysophosphatidate acyltransferase: 108557167, Agpat1 (108566451); lysocardiolipin and lysophospholipid acyltransferase: 108557271; lysophospholipid acyltransferase 1/2: oys (108559878); lysophosphatidic acid acyltransferase / lysophosphatidylinositol acyltransferase: Agpat4 (108562987), 108568200.
* sn-Glycerol 3-phosphate <=> Glycerone phosphate. sn-Glycerol 3-phosphate + FAD <=> Glycerone phosphate + FADH2 (R00848, EC 1.1.5.3). Catalysed by glycerol-3-phosphate dehydrogenase: Gpo3 (108558828).
* sn-Glycerol 3-phosphate => 1-Acyl-sn-glycerol 3-phosphate. sn-Glycerol 3-phosphate + Acyl-CoA <=> 1-Acyl-sn-glycerol 3-phosphate + CoA (R00851, EC 2.3.1.15). Catalysed by glycerol-3-phosphate O-acyltransferase 1/2: mino (108563926); glycerol-3-phosphate O-acyltransferase 3/4: Gpat4 (108563906).
* Phosphatidylethanolamine => Ethanolamine phosphate + 1,2-Diacyl-sn-glycerol. Phosphatidylethanolamine + H2O <=> 1,2-Diacyl-sn-glycerol + Ethanolamine phosphate (R02052, EC 3.1.4.62). Catalysed by ceramide phosphoethanolamine synthase / phosphatidylethanolamine phospholipase C: 108567675.
* 1-Acyl-sn-glycero-3-phosphoethanolamine => Phosphatidylethanolamine. Phosphatidylethanolamine + CoA <=> 1-Acyl-sn-glycero-3-phosphoethanolamine + Acyl-CoA (R04480, EC 2.3.1.23). Catalysed by lysophospholipid acyltransferase 1/2: oys.
* Monolysocardiolipin => Cardiolipin. Acyl-CoA + Monolysocardiolipin <=> CoA + Cardiolipin (R09037, EC 2.3.1.-). Catalysed by lysocardiolipin and lysophospholipid acyltransferase: 108557271.
* 1-Acylglycerophosphoinositol => 1-Phosphatidyl-D-myo-inositol. Acyl-CoA + 1-Acylglycerophosphoinositol <=> CoA + 1-Phosphatidyl-D-myo-inositol (R09034, EC 2.3.1.-). Catalysed by lysocardiolipin and lysophospholipid acyltransferase: 108557271; lysophosphatidic acid acyltransferase / lysophosphatidylinositol acyltransferase: Agpat4, 108568200.
* 1-Acyl-sn-glycero-3-phosphoserine => Phosphatidylserine. Acyl-CoA + 1-Acyl-sn-glycero-3-phosphoserine <=> CoA + Phosphatidylserine (R09035, EC 2.3.1.-). Catalysed by lysophospholipid acyltransferase 1/2: oys.
* 1-Acyl-sn-glycero-3-phosphoglycerol => Phosphatidylglycerol. Acyl-CoA + 1-Acyl-sn-glycero-3-phosphoglycerol <=> CoA + Phosphatidylglycerol (R09036, EC 2.3.1.-). Catalysed by lysocardiolipin and lysophospholipid acyltransferase: 108557271.

## Modules complete in this genome
* Phosphatidylcholine (PC) biosynthesis, choline => PC (M00090)
* Phosphatidylethanolamine (PE) biosynthesis, ethanolamine => PE (M00092)
